AMP biosynthesis via salvage pathway in Shewanella insulae

Class: Purine metabolism. Proteins placed by automatic annotation (unreviewed entries).

Sub-pathway: AMP from ADP
Step 1 of 1: adenylate kinase (EC 2.7.4.3). Genes: adk (GNT65_02825, A0A6L7HTI5)
  AMP + ATP = 2 ADP [RHEA:12973]

Sub-pathway: AMP from adenine
Step 1 of 1: adenine phosphoribosyltransferase (EC 2.4.2.7). Genes: apt (GNT65_02860, A0A6L7HTK1)
  AMP + diphosphate = 5-phospho-alpha-D-ribose 1-diphosphate + adenine [RHEA:16609]
